ATP-dependent chromatin remodeling - Colletotrichum destructivum
KEGG pathway cdet03082
Organism: Colletotrichum destructivum (Eukaryotes > Fungi > Ascomycetes > Sordariomycetes)
Genes are placed on KEGG's reference pathway by orthology. The organism may not use every step.
Class: Genetic Information Processing > Chromosome

## Genes
- CDEST_00174 (87936677): transcription initiation factor TFIID/TFIIF subunit [K03140]
- CDEST_06585 (87943088): RuvB-like protein 1 [K04499; EC 5.6.2.4]
- CDEST_03415 (87939918): (RefSeq) Putative peptidase C12, ubiquitin carboxyl-terminal hydrolase [K05610; EC 3.4.19.12]
- CDEST_14722 (87951222): (RefSeq) Putative peptidase C12, ubiquitin carboxyl-terminal hydrolase, ubiquitinyl hydrolase, UCH37 type [K05610; EC 3.4.19.12]
- CDEST_11979 (87948479): histone deacetylase 1/2 [K06067; EC 3.5.1.98]
- CDEST_04717 (87941220): transformation/transcription domain-associated protein [K08874]
- CDEST_04669 (87941172): histone-binding protein RBBP4 [K10752]
- CDEST_07508 (87944011): histone H2A [K11251]
- CDEST_10141 (87946643): histone H2A [K11251]
- CDEST_05508 (87942011): histone acetyltransferase HTATIP [K11304; EC 2.3.1.48]
- CDEST_04980 (87941483): enhancer of polycomb-like protein [K11322]
- CDEST_14029 (87950529): DNA methyltransferase 1-associated protein 1 [K11324]
- CDEST_06734 (87943237): RuvB-like protein 2 [K11338; EC 5.6.2.3]
- CDEST_07463 (87943966): mortality factor 4-like protein 1 [K11339]
- CDEST_01198 (87937701): YEATS domain-containing protein 4 [K11341]
- CDEST_02798 (87939301): chromatin modification-related protein EAF6 [K11344]
- CDEST_12253 (87948753): actin-related protein 4 [K11400]
- CDEST_00545 (87937048): SWI/SNF-related matrix-associated actin-dependent regulator of chromatin subfamily B member 1 [K11648]
- CDEST_05069 (87941572): SWI/SNF-related matrix-associated actin-dependent regulator of chromatin subfamily C [K11649]
- CDEST_06514 (87943017): SWI/SNF-related matrix-associated actin-dependent regulator of chromatin subfamily D [K11650]
- CDEST_14047 (87950547): SWI/SNF-related matrix-associated actin-dependent regulator of chromatin subfamily A member 5 [K11654; EC 5.6.2.-]
- CDEST_09351 (87945854): helicase SRCAP/SWR1 [K11661; EC 5.6.2.-]
- CDEST_11820 (87948320): actin-related protein 6 [K11662]
- CDEST_03083 (87939586): zinc finger HIT domain-containing protein 1 [K11663]
- CDEST_14950 (87951450): chromatin-remodeling ATPase INO80 [K11665; EC 5.6.2.-]
- CDEST_05198 (87941701): INO80 complex subunit C [K11667]
- CDEST_05200 (87941703): actin-related protein 5 [K11672]
- CDEST_00976 (87937479): actin-related protein 8 [K11673]
- CDEST_06349 (87942852): Ino eighty subunit 2 [K11676]
